Pathway: Cutin, suberine and wax biosynthesis - Oceanicoccus sagamiensis
KEGG pathway osg00073
Organism: Oceanicoccus sagamiensis (Prokaryotes > Bacteria > other Gammaproteobacteria > Oceanicoccus)
Projected from a reference pathway through KEGG orthologs, so not all of it need apply to this organism.
Class: Metabolism > Lipid metabolism

[Reactions]
Long-chain acyl-CoA + Primary alcohol => Wax ester. Long-chain acyl-CoA + Long-chain alcohol <=> CoA + Wax ester (R13459, EC 2.3.1.75). Catalysed by wax synthase / diacylglycerol O-acyltransferase: BST96_01485.
Long-chain acyl-CoA => Long-chain alcohol. Long-chain acyl-CoA + 2 NADPH + 2 H+ <=> Long-chain alcohol + 2 NADP+ + CoA (R10104, EC 1.2.1.84). Catalysed by alcohol-forming fatty acyl-CoA reductase: BST96_16785.
